Organism: Paraburkholderia piptadeniae. Proteins placed by automatic annotation (unreviewed entries).

Member: preQ1 synthase (EC 1.7.1.13). Genes: queF (BN2476_230114, A0A1N7RX20)
  7-aminomethyl-7-carbaguanine + 2 NADP(+) = 7-cyano-7-carbaguanine + 2 NADPH + 3 H(+) [RHEA:13409]
Member: tRNA-guanosine(34) preQ1 transglycosylase (EC 2.4.2.29). Genes: tgt (BN2476_80019, A0A1N7RMR8)
  7-aminomethyl-7-carbaguanine + guanosine(34) in tRNA = 7-aminomethyl-7-carbaguanosine(34) in tRNA + guanine [RHEA:24104]
Member: S-adenosylmethionine:tRNA ribosyltransferase-isomerase (EC 2.4.99.17). Genes: queA (BN2476_80020, A0A1N7RLP2)
  7-aminomethyl-7-carbaguanosine(34) in tRNA + S-adenosyl-L-methionine = epoxyqueuosine(34) in tRNA + adenine + L-methionine + 2 H(+) [RHEA:32155]
Member: epoxyqueuosine reductase (EC 1.17.99.6). Genes: yjeS (BN2476_950036, A0A1N7STN3)
  epoxyqueuosine(34) in tRNA + AH2 = queuosine(34) in tRNA + A + H2O [RHEA:32159]

Pathway: tRNA-queuosine biosynthesis (trna modification) in Paraburkholderia piptadeniae.
